A KEGG organism pathway
Organism: Halomonas sp. R57-5 (Prokaryotes > Bacteria > other Gammaproteobacteria > Halomonas)
Projected from a reference pathway through KEGG orthologs, so not all of it need apply to this organism.

Reaction sequence 1 (genes listed for only part of it):
1) L-Methionine => S-Adenosyl-L-methionine. Orthophosphate + Diphosphate + S-Adenosyl-L-methionine <=> ATP + L-Methionine + H2O (R00177, EC 2.5.1.6). Catalysed by S-adenosylmethionine synthetase: HALO4162.
2) S-Adenosyl-L-methionine => S-Adenosylmethioninamine. S-Adenosyl-L-methionine + H+ <=> S-Adenosylmethioninamine + CO2 (R00178, EC 4.1.1.50). Catalysed by S-adenosylmethionine decarboxylase: HALO1274.
3) S-Adenosylmethioninamine => 5'-Methylthioadenosine. S-Adenosylmethioninamine + Putrescine <=> 5'-Methylthioadenosine + Spermidine (R01920, EC 2.5.1.16). Catalysed by spermidine synthase: HALO0247.
4) 5'-Methylthioadenosine => 5-Methylthio-D-ribose. 5'-Methylthioadenosine + H2O <=> Adenine + 5-Methylthio-D-ribose (R01401, EC 3.2.2.9). Catalysed by adenosylhomocysteine nucleosidase: HALO2536.
5) 5-Methylthio-D-ribose => S-Methyl-5-thio-D-ribose 1-phosphate. ATP + 5-Methylthio-D-ribose <=> ADP + S-Methyl-5-thio-D-ribose 1-phosphate (R04143, EC 2.7.1.100). Catalysed by 5-methylthioribose kinase: HALO0803.
  Alternative to steps 4-5: 5'-Methylthioadenosine => S-Methyl-5-thio-D-ribose 1-phosphate. 5'-Methylthioadenosine + Orthophosphate <=> Adenine + S-Methyl-5-thio-D-ribose 1-phosphate (R01402, EC 2.4.2.28). Catalysed by purine-nucleoside/S-methyl-5'-thioadenosine phosphorylase / adenosine deaminase: HALO0958.
6) S-Methyl-5-thio-D-ribose 1-phosphate <=> S-Methyl-5-thio-D-ribulose 1-phosphate (R04420, EC 5.3.1.23). Catalysed by methylthioribose-1-phosphate isomerase: HALO0807.
7) S-Methyl-5-thio-D-ribulose 1-phosphate => 2,3-Diketo-5-methylthiopentyl-1-phosphate. S-Methyl-5-thio-D-ribulose 1-phosphate <=> 2,3-Diketo-5-methylthiopentyl-1-phosphate + H2O (R07392, EC 4.2.1.109). Catalysed by methylthioribulose-1-phosphate dehydratase: HALO0806.
8) 2,3-Diketo-5-methylthiopentyl-1-phosphate => 2-Hydroxy-3-keto-5-methylthiopentenyl-1-phosphate. Reaction R07393. No gene is listed for this step.
9) 2-Hydroxy-3-keto-5-methylthiopentenyl-1-phosphate => 1,2-Dihydroxy-5-(methylthio)pent-1-en-3-one. Reaction R07394. No gene is listed for this step.
  Alternative to steps 8-9: 2,3-Diketo-5-methylthiopentyl-1-phosphate => 1,2-Dihydroxy-5-(methylthio)pent-1-en-3-one. 2,3-Diketo-5-methylthiopentyl-1-phosphate + H2O <=> 1,2-Dihydroxy-5-(methylthio)pent-1-en-3-one + Orthophosphate (R07395, EC 3.1.3.77). Catalysed by enolase-phosphatase E1: HALO0805.
10) 1,2-Dihydroxy-5-(methylthio)pent-1-en-3-one => 4-Methylthio-2-oxobutanoic acid. 1,2-Dihydroxy-5-(methylthio)pent-1-en-3-one + Oxygen <=> 4-Methylthio-2-oxobutanoic acid + Formate (R07364, EC 1.13.11.54). Catalysed by 1,2-dihydroxy-3-keto-5-methylthiopentene dioxygenase: HALO0804.
11) 4-Methylthio-2-oxobutanoic acid => L-Methionine. Reaction R07396 or R12507. No gene is listed for this step.

Reaction sequence 2 (genes listed for only part of it):
1) L-Aspartate => 4-Phospho-L-aspartate. ATP + L-Aspartate <=> ADP + 4-Phospho-L-aspartate (R00480, EC 2.7.2.4). Catalysed by aspartate kinase: HALO3833.
2) 4-Phospho-L-aspartate => L-Aspartate 4-semialdehyde. L-Aspartate 4-semialdehyde + Orthophosphate + NADP+ <=> 4-Phospho-L-aspartate + NADPH + H+ (R02291, EC 1.2.1.11). Catalysed by aspartate-semialdehyde dehydrogenase: HALO2198.
3) L-Aspartate 4-semialdehyde <=> L-Homoserine. L-Homoserine + NAD+ <=> L-Aspartate 4-semialdehyde + NADH + H+ (R01773, EC 1.1.1.3). Catalysed by homoserine dehydrogenase: HALO4113. Alternatively: L-Homoserine + NADP+ <=> L-Aspartate 4-semialdehyde + NADPH + H+ (R01775, EC 1.1.1.3). Catalysed by homoserine dehydrogenase: HALO4113.
4) L-Homoserine <=> O-Succinyl-L-homoserine. Succinyl-CoA + L-Homoserine <=> CoA + O-Succinyl-L-homoserine (R01777, EC 2.3.1.46). Catalysed by homoserine O-acetyltransferase/O-succinyltransferase: HALO4181, HALO3872.
5) O-Succinyl-L-homoserine => L-Cystathionine. Reaction R03260. No gene is listed for this step.
6) From the product of step 3: L-Homoserine => O-Phospho-L-homoserine. Reaction R01771. No gene is listed for this step.
7) O-Phospho-L-homoserine => L-Cystathionine. Reaction R13363. No gene is listed for this step.
8) L-Cystathionine => L-Homocysteine. L-Cystathionine + H2O <=> L-Homocysteine + Ammonia + Pyruvate (R01286, EC 4.4.1.13). Catalysed by cysteine-S-conjugate beta-lyase: HALO4136.
9) L-Homocysteine => L-Methionine. 5-Methyltetrahydrofolate + L-Homocysteine <=> Tetrahydrofolate + L-Methionine (R00946, EC 2.1.1.13). Catalysed by 5-methyltetrahydrofolate--homocysteine methyltransferase: HALO2479. Alternatively: 5-Methyltetrahydropteroyltri-L-glutamate + L-Homocysteine <=> Tetrahydropteroyltri-L-glutamate + L-Methionine (R04405, EC 2.1.1.14). Catalysed by 5-methyltetrahydropteroyltriglutamate--homocysteine methyltransferase: HALO1034.

Reaction sequence 3 (genes listed for only part of it):
1) L-Methionine => S-Adenosyl-L-methionine. Reaction R00177 (HALO4162), as in step 1 of reaction sequence 1.
2) S-Adenosyl-L-methionine => S-Adenosyl-L-homocysteine. Reaction R10404. No gene is listed for this step.
3) S-Adenosyl-L-homocysteine => S-Ribosyl-L-homocysteine. S-Adenosyl-L-homocysteine + H2O <=> S-Ribosyl-L-homocysteine + Adenine (R00194, EC 3.2.2.9). Catalysed by adenosylhomocysteine nucleosidase: HALO2536.
4) S-Ribosyl-L-homocysteine => L-Homocysteine. S-Ribosyl-L-homocysteine <=> (S)-4,5-Dihydroxypentane-2,3-dione + L-Homocysteine (R01291, EC 4.4.1.21). Catalysed by S-ribosylhomocysteine lyase: HALO1236.
5) L-Homocysteine => L-Cystathionine. Reaction R10305. No gene is listed for this step.
6) L-Cystathionine <=> L-Cysteine. Reaction R01001. No gene is listed for this step.

Further reactions:
  L-Serine <=> O-Acetyl-L-serine. L-Serine + Acetyl-CoA <=> O-Acetyl-L-serine + CoA (R00586, EC 2.3.1.30). Catalysed by serine O-acetyltransferase: HALO3933.
  Methanethiol => L-Methionine. O-Acetyl-L-homoserine + Methanethiol <=> L-Methionine + Acetate (R00651, EC 2.5.1.49). Catalysed by O-acetylhomoserine (thiol)-lyase: HALO0527.
  S-Adenosyl-L-methionine => N-Acyl-L-homoserine lactone + 5'-Methylthioadenosine. Acyl-[acyl-carrier protein] + S-Adenosyl-L-methionine <=> Acyl-carrier protein + 5'-Methylthioadenosine + N-Acyl-L-homoserine lactone (R08940, EC 2.3.1.184). Catalysed by acyl homoserine lactone synthase: HALO1621.
  1,2-Dihydroxy-5-(methylthio)pent-1-en-3-one => 3-(Methylthio)propanoate. 1,2-Dihydroxy-5-(methylthio)pent-1-en-3-one + Oxygen <=> 3-(Methylthio)propanoate + Formate + CO (R07363, EC 1.13.11.53). Catalysed by 1,2-dihydroxy-3-keto-5-methylthiopentene dioxygenase: HALO0804.
  L-Homocysteine => L-Methionine. S-Methyl-L-methionine + L-Homocysteine <=> 2 L-Methionine (R11063, EC 2.1.1.10). Catalysed by homocysteine S-methyltransferase: HALO1599.
  L-Homoserine => O-Acetyl-L-homoserine. Acetyl-CoA + L-Homoserine <=> CoA + O-Acetyl-L-homoserine (R01776, EC 2.3.1.31). Catalysed by homoserine O-acetyltransferase/O-succinyltransferase: HALO4181, HALO3872.
  O-Acetyl-L-homoserine => L-Homocysteine. O-Acetyl-L-homoserine + Hydrogen sulfide <=> L-Homocysteine + Acetate (R01287, EC 2.5.1.49). Catalysed by O-acetylhomoserine (thiol)-lyase: HALO0527.
  O-Acetyl-L-homoserine => L-Homocysteine. O-Acetyl-L-homoserine + Thiosulfate + Thioredoxin + H+ <=> L-Homocysteine + Sulfite + Thioredoxin disulfide + Acetate (R02026). Catalysed by O-acetylhomoserine (thiol)-lyase: HALO0527.
  2-Oxobutanoate <=> (S)-2-Aminobutanoate. (S)-2-Aminobutanoate + 2-Oxoglutarate <=> 2-Oxobutanoate + L-Glutamate (R10991, EC 2.6.1.42). Catalysed by branched-chain amino acid aminotransferase: HALO3905, HALO4019.
  (S)-2-Aminobutanoate => gamma-L-Glutamyl-L-2-aminobutyrate. ATP + L-Glutamate + (S)-2-Aminobutanoate <=> ADP + Orthophosphate + gamma-L-Glutamyl-L-2-aminobutyrate (R10993, EC 6.3.2.2). Catalysed by glutamate---cysteine ligase: HALO3252.
  gamma-L-Glutamyl-L-2-aminobutyrate => Ophthalmate. ATP + gamma-L-Glutamyl-L-2-aminobutyrate + Glycine <=> ADP + Orthophosphate + Ophthalmate (R10994, EC 6.3.2.3). Catalysed by glutathione synthase: HALO4490.
  O-Succinyl-L-homoserine => L-Homocysteine. O-Succinyl-L-homoserine + Hydrogen sulfide <=> L-Homocysteine + Succinate (R01288, EC 2.5.1.-). Catalysed by O-succinylhomoserine sulfhydrylase: HALO2209.
  L-Cysteine <=> Pyruvate. L-Cysteine + H2O <=> Hydrogen sulfide + Pyruvate + Ammonia (R00782, EC 4.4.1.13). Catalysed by cysteine-S-conjugate beta-lyase: HALO4136.
  3-Sulfino-L-alanine => 3-Sulfinylpyruvate. 3-Sulfino-L-alanine + 2-Oxoglutarate <=> 3-Sulfinylpyruvate + L-Glutamate (R02619, EC 2.6.1.1). Catalysed by aspartate aminotransferase: HALO2215.
  Mercaptopyruvate => Pyruvate. Mercaptopyruvate + Thioredoxin <=> Hydrogen sulfide + Pyruvate + Thioredoxin disulfide (R03105, EC 2.8.1.2). Catalysed by thiosulfate/3-mercaptopyruvate sulfurtransferase: HALO3007.
  L-Cysteine <=> Mercaptopyruvate. L-Cysteine + 2-Oxoglutarate <=> Mercaptopyruvate + Glutamate (R00896, EC 2.6.1.1). Catalysed by aspartate aminotransferase: HALO2215.
  L-Cysteate <=> 3-Sulfopyruvate. L-Cysteate + 2-Oxoglutarate <=> 3-Sulfopyruvate + L-Glutamate (R02433, EC 2.6.1.1). Catalysed by aspartate aminotransferase: HALO2215.
  L-Cysteine <=> D-Cysteine (R00903, EC 5.1.1.10). Catalysed by amino-acid racemase: HALO3458.
  L-Cystine => Thiocysteine. L-Cystine + H2O <=> Pyruvate + Ammonia + Thiocysteine (R02408, EC 4.4.1.13). Catalysed by cysteine-S-conjugate beta-lyase: HALO4136.
  L-Serine => Dehydroalanine. L-Serine <=> Dehydroalanine + H2O (R00590, EC 4.3.1.17). Catalysed by L-serine dehydratase: HALO1297, HALO0513.
  O-Phospho-L-serine <=> 3-Phosphonooxypyruvate. O-Phospho-L-serine + 2-Oxoglutarate <=> 3-Phosphonooxypyruvate + L-Glutamate (R04173, EC 2.6.1.52). Catalysed by phosphoserine aminotransferase: HALO2600.
  3-Phosphonooxypyruvate <=> 3-Phospho-D-glycerate. 3-Phospho-D-glycerate + NAD+ <=> 3-Phosphonooxypyruvate + NADH + H+ (R01513, EC 1.1.1.95). Catalysed by D-3-phosphoglycerate dehydrogenase / 2-oxoglutarate reductase: HALO0257, HALO1506, HALO1613.
  1-Aminocyclopropane-1-carboxylate => 2-Oxobutanoate. 1-Aminocyclopropane-1-carboxylate + H2O <=> 2-Oxobutanoate + Ammonia (R00997, EC 3.5.99.7). Catalysed by 1-aminocyclopropane-1-carboxylate deaminase: HALO0593.
  O-Acetyl-L-serine => S-Sulfo-L-cysteine. O-Acetyl-L-serine + Thiosulfate <=> S-Sulfo-L-cysteine + Acetate (R03132, EC 2.5.1.144). Catalysed by S-sulfo-L-cysteine synthase (O-acetyl-L-serine-dependent): HALO2846.
  L-Methionine S-oxide => L-Methionine. L-Methionine + Thioredoxin disulfide + H2O <=> L-Methionine S-oxide + Thioredoxin (R02025, EC 1.8.4.14). Catalysed by L-methionine (R)-S-oxide reductase: HALO2229.
  (2R)-3-Sulfolactate <=> 3-Sulfopyruvate. (2R)-3-Sulfolactate + NAD+ <=> 3-Sulfopyruvate + NADH + H+ (R07136, EC 1.1.1.37). Catalysed by malate dehydrogenase: HALO3233.

This pathway is Cysteine and methionine metabolism - Halomonas sp. R57-5.
KEGG pathway ham00270
Class: Metabolism > Amino acid metabolism

Cysteine and methionine are sulfur-containing amino acids. Cysteine is synthesized from serine through different pathways in different organism groups. In bacteria and plants, cysteine is converted from serine (via acetylserine) by transfer of hydrogen sulfide. In animals, methionine-derived homocysteine is used as sulfur source and its condensation product with serine (cystathionine) is converted to cysteine. Cysteine is metabolized to pyruvate in multiple routes. Methionine is an essential amino acid, which animals cannot synthesize. In bacteria and plants, methionine is synthesized from aspartate. S-Adenosylmethionine (SAM), synthesized from methionine and ATP, is a methyl group donor in many important transfer reactions including DNA methylation for regulation of gene expression. SAM may also be used to regenerate methionine in the methionine salvage pathway.
